Organism: Sediminivirga luteola. Proteins placed by automatic annotation (unreviewed entries).

Sub-pathway: L-threonine from L-aspartate
Step 1 of 5: aspartate kinase (EC 2.7.2.4). Genes: GCM10011333_28810 (A0A8J2U0B9)
  L-aspartate + ATP = 4-phospho-L-aspartate + ADP [RHEA:23776]
Step 2 of 5: aspartate-semialdehyde dehydrogenase (EC 1.2.1.11). Genes: asd (GCM10011333_28820, A0A8J2U0C7)
  L-aspartate 4-semialdehyde + phosphate + NADP(+) = 4-phospho-L-aspartate + NADPH + H(+) [RHEA:24284]
Step 3 of 5: homoserine dehydrogenase (EC 1.1.1.3). Genes: thrA (GCM10011333_08120, A0A8J2TWF1)
  L-homoserine + NAD(+) = L-aspartate 4-semialdehyde + NADH + H(+) [RHEA:15757]
  L-homoserine + NADP(+) = L-aspartate 4-semialdehyde + NADPH + H(+) [RHEA:15761]
Step 4 of 5: homoserine kinase (EC 2.7.1.39). Genes: thrB (GCM10011333_08140, A0A8J2XEC6)
  L-homoserine + ATP = O-phospho-L-homoserine + ADP + H(+) [RHEA:13985]
Step 5 of 5: threonine synthase (EC 4.2.3.1). Genes: GCM10011333_08130 (A0A8J2TWH9)
  O-phospho-L-homoserine + H2O = L-threonine + phosphate [RHEA:10840]

Pathway: L-threonine biosynthesis (amino-acid biosynthesis) in Sediminivirga luteola.
